Mismatch repair - Helicobacter felis
KEGG pathway hfe03430
Organism: Helicobacter felis (Prokaryotes > Bacteria > Campylobacterota > Helicobacter)
The steps and any description are KEGG's general ones. This genome's genes are matched to them by orthology.
Class: Genetic Information Processing > Replication and repair

Genes
  mutS (HFELIS_06060): DNA mismatch repair protein [K07456]
  HFELIS_01290: putative ATP-dependent DNA helicase [K03657; EC 5.6.2.4]
  HFELIS_02180: DNA helicase II (UvrD) [K03657; EC 5.6.2.4]
  HFELIS_05100: single-stranded-DNA specific exonuclease [K07462; EC 3.1.-.-]
  ssb (HFELIS_10680): single-strand DNA binding protein [K03111]
  dnaE (HFELIS_09830): DNA polymerase III, alpha chain [K02337; EC 2.7.7.7]
  dnaN (HFELIS_03330): DNA polymerase III, beta subunit [K02338; EC 2.7.7.7]
  HFELIS_06890: DNA polymerase III subunit gamma [K02343; EC 2.7.7.7]
  HFELIS_10700: DNA polymerase III, delta subunit [K02340; EC 2.7.7.7]
  holB (HFELIS_04120): Putative DNA polymerase III delta prime subunit [K02341; EC 2.7.7.7]
  ligA (HFELIS_04980): DNA ligase [K01972; EC 6.5.1.2]
